D-alanine biosynthesis in Faucicola osloensis

Class: Amino-acid biosynthesis. Proteins placed by automatic annotation (unreviewed entries).

Sub-pathway: D-alanine from L-alanine
Step 1 of 1: alanine racemase (EC 5.1.1.1). Genes: dadX (NCTC10465_00880, A0A378Q8X4)
  L-alanine = D-alanine [RHEA:20249]
